D-alanine biosynthesis in Companilactobacillus nodensis DSM 19682 = JCM 14932 = NBRC 107160

Class: Amino-acid biosynthesis. Proteins placed by automatic annotation (unreviewed entries).

Sub-pathway: D-alanine from L-alanine
Step 1 of 1: alanine racemase (EC 5.1.1.1). Genes: FD03_GL000349 (A0A0R1KGL0)
  L-alanine = D-alanine [RHEA:20249]
